Lysine biosynthesis - Limnospira indica
KEGG pathway lix00300
Organism: Limnospira indica (Prokaryotes > Bacteria > Cyanobacteriota > Limnospira)
Genes are placed on KEGG's reference pathway by orthology. The organism may not use every step.
Only part of this genome's gene assignments is listed here.
Class: Metabolism > Amino acid metabolism

Reactions
L-Aspartate 4-semialdehyde => (2S,4S)-4-Hydroxy-2,3,4,5-tetrahydrodipicolinate. L-Aspartate 4-semialdehyde + Pyruvate <=> (2S,4S)-4-Hydroxy-2,3,4,5-tetrahydrodipicolinate + H2O (R10147, EC 4.3.3.7). Catalysed by 4-hydroxy-tetrahydrodipicolinate synthase: dapA (H2674_24210).
meso-2,6-Diaminoheptanedioate => L-Lysine. meso-2,6-Diaminoheptanedioate <=> L-Lysine + CO2 (R00451, EC 4.1.1.20). Catalysed by diaminopimelate decarboxylase: H2674_00360.
2,3,4,5-Tetrahydrodipicolinate <=> LL-2,6-Diaminoheptanedioate. LL-2,6-Diaminoheptanedioate + 2-Oxoglutarate <=> 2,3,4,5-Tetrahydrodipicolinate + L-Glutamate + H2O (R07613, EC 2.6.1.83). Catalysed by LL-diaminopimelate aminotransferase: H2674_09205, H2674_20975.
L-Homoserine <=> L-Aspartate 4-semialdehyde. L-Homoserine + NAD+ <=> L-Aspartate 4-semialdehyde + NADH + H+ (R01773, EC 1.1.1.3). Catalysed by homoserine dehydrogenase: H2674_07805.
L-Homoserine <=> L-Aspartate 4-semialdehyde. L-Homoserine + NADP+ <=> L-Aspartate 4-semialdehyde + NADPH + H+ (R01775, EC 1.1.1.3). Catalysed by homoserine dehydrogenase: H2674_07805.

Modules complete in this genome
Lysine biosynthesis, DAP aminotransferase pathway, aspartate => lysine (M00527)
